Organism: Granulicella mallensis MP5ACTX8. Proteins placed by automatic annotation (unreviewed entries).

Member: glutathione gamma-glutamate hydrolase (EC 3.4.19.13); gamma-glutamyltransferase (EC 2.3.2.2). Genes: AciX8_0051 (G8NXR6)
  an S-substituted glutathione + H2O = an S-substituted L-cysteinylglycine + L-glutamate [RHEA:59468]
  an N-terminal (5-L-glutamyl)-[peptide] + an alpha-amino acid = 5-L-glutamyl amino acid + an N-terminal L-alpha-aminoacyl-[peptide] [RHEA:23904]
  glutathione + H2O = L-cysteinylglycine + L-glutamate [RHEA:28807]

Pathway: glutathione metabolism (sulfur metabolism) in Granulicella mallensis MP5ACTX8.
